Urate degradation in Rubripirellula obstinata

Class: Purine metabolism. Proteins placed by automatic annotation (unreviewed entries).

Sub-pathway: (S)-allantoin from urate
Step 1 of 3: factor independent urate hydroxylase (EC 1.7.3.3). Genes: uox (LF1_20650, A0A5B1CH36)
  urate + O2 + H2O = 5-hydroxyisourate + H2O2 [RHEA:21368]
